One subsystem of AGORA2 Bradyrhizobium japonicum E109, a genome-scale metabolic model of Bradyrhizobium japonicum E109, version 2.01: 34 reactions and 28 genes.

1. Ethanolamine ammonia-lyase, EC 4.3.1.7
   Ethanolamine => Acetaldehyde + Ammonium  (cytosol)
   Genes: Bradyrhizobium_japonicum_E109__.RAST.CDS.7069 or Bradyrhizobium_japonicum_E109__.RAST.CDS.7067
   Rhea 15316; KEGG R00749; MetaNetX MNXR97968

2. glucosamine-1-phosphate N-acetyltransferase, EC 2.3.1.157
   Acetyl-CoA + D-Glucosamine 1-phosphate => N-Acetyl-D-glucosamine 1-phosphate + Coenzyme A + proton  (cytosol)
   Genes: Bradyrhizobium_japonicum_E109__.RAST.CDS.5337 and Bradyrhizobium_japonicum_E109__.RAST.CDS.5337
   MetaNetX MNXR2417

3. glutamine synthetase (uaaAgld), EC 6.3.1.2
   ATP + Ammonium + Undecaprenyl-diphospho-N-acetylmuramoyl-(N-acetylglucosamine)-L-alanyl-D-glutamyl-L-lysyl-D-alanyl-D-alanine => ADP + proton + hydrogenphosphate + Undecaprenyl-diphospho-N-acetylmuramoyl-(N-acetylglucosamine)-L-alanyl-D-glutaminyl-L-lysyl-D-alanyl-D-alanine  (cytosol)
   Genes: Bradyrhizobium_japonicum_E109__.RAST.CDS.5128 or Bradyrhizobium_japonicum_E109__.RAST.CDS.4985
   MetaNetX MNXR83019

4. Hexadecanoyl(palmitoyl)-glycerol-3-phosphate O-acyltransferase
   Glycerol 3-phosphate + fa6coa,Iso-C16:0 CoA Isohexadecanoyl-CoA <=> 1-hexadecanoyl-sn-glycerol 3-phosphate + Coenzyme A  (cytosol)
   Genes: Bradyrhizobium_japonicum_E109__.RAST.CDS.4843 and Bradyrhizobium_japonicum_E109__.RAST.CDS.4916
   MetaNetX MNXR80496

5. phosphoglucosamine mutase, EC 5.4.2.10
   D-Glucosamine 1-phosphate <=> D-Glucosamine 6-phosphate  (cytosol)
   Genes: Bradyrhizobium_japonicum_E109__.RAST.CDS.9228 or Bradyrhizobium_japonicum_E109__.RAST.CDS.9227 or Bradyrhizobium_japonicum_E109__.RAST.CDS.1974 or Bradyrhizobium_japonicum_E109__.RAST.CDS.1228
   MetaNetX MNXR4183

6. Stearoyl-glycerol-3-phosphate O-acyltransferase
   Glycerol 3-phosphate + Stearoyl-CoA (n-C18:0CoA) => 1-octadecanoyl-sn-glycerol 3-phosphate + Coenzyme A  (cytosol)
   Genes: Bradyrhizobium_japonicum_E109__.RAST.CDS.4916 and Bradyrhizobium_japonicum_E109__.RAST.CDS.4843
   MetaNetX MNXR92341

7. Tetradecanoyl-CoA(myristoyl)-glycerol-3-phosphate O-acyltransferase
   Glycerol 3-phosphate + Tetradecanoyl-CoA (n-C14:0CoA) <=> 1-tetradecanoyl-sn-glycerol 3-phosphate + Coenzyme A  (cytosol)
   Genes: Bradyrhizobium_japonicum_E109__.RAST.CDS.4916 and Bradyrhizobium_japonicum_E109__.RAST.CDS.4843
   MetaNetX MNXR28660

8. DTDP-4-Dehydrorhamnose 3, 5-Epimerase, EC 5.1.3.13
   dTDP-4-dehydro-6-deoxy-alpha-D-glucose(2-) => dTDP-4-dehydro-6-deoxy-L-mannose(2-)  (cytosol)
   Genes: Bradyrhizobium_japonicum_E109__.RAST.CDS.8496
   MetaNetX MNXR74752

9. myristoyl-lipoteichoic acid synthesis (n=24), linked, N-acetylglucosamine substituted, EC 2.7.8.-
   Myristoyllipoteichoic acid (n=24), linked, unsubstituted + 24 UDP-N-acetyl-alpha-D-glucosamine(2-) <=> 24 proton + Myristoyllipoteichoic acid (n=24), linked, N-acetyl-D-glucosamine + 24 UDP  (cytosol)
   Genes: Bradyrhizobium_japonicum_E109__.RAST.CDS.3963
   MetaNetX MNXR67455

10. palmitoyl-lipoteichoic acid synthesis (n=24), linked, N-acetylglucosamine substituted, EC 2.7.8.-
   Palmitoyllipoteichoic acid (n=24), linked, unsubstituted + 24 UDP-N-acetyl-alpha-D-glucosamine(2-) <=> 24 proton + Palmitoyllipoteichoic acid (n=24), linked, N-acetyl-D-glucosamine + 24 UDP  (cytosol)
   Genes: Bradyrhizobium_japonicum_E109__.RAST.CDS.3963
   MetaNetX MNXR67454

11. stearoyl-lipoteichoic acid synthesis (n=24), linked, N-acetylglucosamine substituted, EC 2.7.8.-
   Stearoyllipoteichoic acid (n=24), linked, unsubstituted + 24 UDP-N-acetyl-alpha-D-glucosamine(2-) <=> 24 proton + Stearoyllipoteichoic acid (n=24), linked, N-acetyl-D-glucosamine + 24 UDP  (cytosol)
   Genes: Bradyrhizobium_japonicum_E109__.RAST.CDS.3963
   MetaNetX MNXR67456

12. anteisopentadecanoyl-lipoteichoic acid synthesis (n=24), linked, N-acetylglucosamine substituted, EC 2.7.8.-
   Anteisopentadecanoyllipoteichoic acid (n=24), linked, unsubstituted + 24 UDP-N-acetyl-alpha-D-glucosamine(2-) <=> Anteisopentadecanoyllipoteichoic acid (n=24), linked, N-acetyl-D-glucosamine + 24 proton + 24 UDP  (cytosol)
   Genes: Bradyrhizobium_japonicum_E109__.RAST.CDS.3963
   MetaNetX MNXR67461

13. anteisoheptadecanoyl-lipoteichoic acid synthesis (n=24), linked, N-acetylglucosamine substituted, EC 2.7.8.-
   Anteisoheptadecanoyllipoteichoic acid (n=24), linked, unsubstituted + 24 UDP-N-acetyl-alpha-D-glucosamine(2-) <=> Anteisoheptadecanoyllipoteichoic acid (n=24), linked, N-acetyl-D-glucosamine + 24 proton + 24 UDP  (cytosol)
   Genes: Bradyrhizobium_japonicum_E109__.RAST.CDS.3963
   MetaNetX MNXR67458

14. isotetradecanoyl-lipoteichoic acid synthesis (n=24), linked, N-acetylglucosamine substituted, EC 2.7.8.-
   Isotetradecanoyllipoteichoic acid (n=24), linked, unsubstituted + 24 UDP-N-acetyl-alpha-D-glucosamine(2-) <=> 24 proton + Isotetradecanoyllipoteichoic acid (n=24), linked, N-acetyl-D-glucosamine + 24 UDP  (cytosol)
   Genes: Bradyrhizobium_japonicum_E109__.RAST.CDS.3963
   MetaNetX MNXR67459

15. isopentadecanoyl-lipoteichoic acid synthesis (n=24), linked, N-acetylglucosamine substituted, EC 2.7.8.-
   Isopentadecanoyllipoteichoic acid (n=24), linked, unsubstituted + 24 UDP-N-acetyl-alpha-D-glucosamine(2-) <=> 24 proton + Isopentadecanoyllipoteichoic acid (n=24), linked, N-acetyl-D-glucosamine + 24 UDP  (cytosol)
   Genes: Bradyrhizobium_japonicum_E109__.RAST.CDS.3963
   MetaNetX MNXR67460

16. isohexadecanoyl-lipoteichoic acid synthesis (n=24), linked, N-acetylglucosamine substituted, EC 2.7.8.-
   Isohexadecanoyllipoteichoic acid (n=24), linked, unsubstituted + 24 UDP-N-acetyl-alpha-D-glucosamine(2-) <=> 24 proton + Isohexadecanoyllipoteichoic acid (n=24), linked, N-acetyl-D-glucosamine + 24 UDP  (cytosol)
   Genes: Bradyrhizobium_japonicum_E109__.RAST.CDS.3963
   MetaNetX MNXR67462

17. isoheptadecanoyl-lipoteichoic acid synthesis (n=24), linked, N-acetylglucosamine substituted, EC 2.7.8.-
   Isoheptadecanoyllipoteichoic acid (n=24), linked, unsubstituted + 24 UDP-N-acetyl-alpha-D-glucosamine(2-) <=> 24 proton + Isoheptadecanoyllipoteichoic acid (n=24), linked, N-acetyl-D-glucosamine + 24 UDP  (cytosol)
   Genes: Bradyrhizobium_japonicum_E109__.RAST.CDS.3963
   MetaNetX MNXR67457

18. teichuronic acid n=45 unlinked GalNAc-GlcA repeated
   45 UDP-N-acetyl-D-galactosamine(2-) + 45 UDP-D-glucuronate <=> 45 proton + teichuronic acid (GlcA + GalNac, 45 repeating unit) + 45 UDP + 45 UMP  (cytosol)
   Genes: unknown genes and Bradyrhizobium_japonicum_E109__.RAST.CDS.3881 and unknown genes
   MetaNetX MNXR67395

19. UDP-N-acetylenolpyruvoylglucosamine reductase, EC 1.1.1.158
   proton + Nicotinamide adenine dinucleotide phosphate - reduced + UDP-N-acetyl-3-O-(1-carboxyvinyl)-D-glucosamine => Nicotinamide adenine dinucleotide phosphate + UDP-N-acetylmuramate  (cytosol)
   Genes: Bradyrhizobium_japonicum_E109__.RAST.CDS.2933
   MetaNetX MNXR55988

20. UDP-N-acetylmuramoyl-L-alanine synthetase, EC 6.3.2.8
   L-alanine + ATP + UDP-N-acetylmuramate => ADP + proton + hydrogenphosphate + UDP-N-acetylmuramoyl-L-alanine  (cytosol)
   Genes: Bradyrhizobium_japonicum_E109__.RAST.CDS.2932
   MetaNetX MNXR55986

21. UDP-N-acetylmuramoyl-L-alanyl-D-glutamate synthetase, EC 6.3.2.9
   ATP + D-Glutamate + UDP-N-acetylmuramoyl-L-alanine => ADP + proton + hydrogenphosphate + UDP-N-acetylmuramoyl-L-alanyl-D-glutamate  (cytosol)
   Genes: Bradyrhizobium_japonicum_E109__.RAST.CDS.2929
   MetaNetX MNXR5205

22. UDP-N-acetylmuramoyl-L-alanyl-D-glutamyl-meso-2,6-diaminopimelate synthetase, EC 6.3.2.13
   meso-2,6-Diaminoheptanedioate + ATP + UDP-N-acetylmuramoyl-L-alanyl-D-glutamate => ADP + proton + hydrogenphosphate + UDP-N-acetylmuramoyl-L-alanyl-D-gamma-glutamyl-meso-2,6-diaminopimelate  (cytosol)
   Genes: Bradyrhizobium_japonicum_E109__.RAST.CDS.2926
   MetaNetX MNXR5186

23. UDP-N-acetylmuramoyl-L-alanyl-D-glutamyl-meso-2,6-diaminopimeloyl-D-alanyl-D-alanine synthetase, EC 6.3.2.15
   D-Alanyl-D-alanine + ATP + UDP-N-acetylmuramoyl-L-alanyl-D-gamma-glutamyl-meso-2,6-diaminopimelate => ADP + proton + hydrogenphosphate + UDP-N-acetylmuramoyl-L-alanyl-D-glutamyl-meso-2,6-diaminopimeloyl-D-alanyl-D-alanine  (cytosol)
   MetaNetX MNXR5251

24. phospho-N-acetylmuramoyl-pentapeptide-transferase (meso-2,6-diaminopimelate), EC 2.7.8.13
   Undecaprenyl phosphate + UDP-N-acetylmuramoyl-L-alanyl-D-glutamyl-meso-2,6-diaminopimeloyl-D-alanyl-D-alanine => Undecaprenyl-diphospho-N-acetylmuramoyl-L-alanyl-D-glutamyl-meso-2,6-diaminopimeloyl-D-alanyl-D-alanine + UMP  (cytosol)
   Genes: Bradyrhizobium_japonicum_E109__.RAST.CDS.2928
   MetaNetX MNXR4101

25. UDP-N-acetylglucosamine-N-acetylmuramyl-(pentapeptide)pyrophosphoryl-undecaprenol N-acetylglucosamine transferase, EC 2.4.1.227
   UDP-N-acetyl-alpha-D-glucosamine(2-) + Undecaprenyl-diphospho-N-acetylmuramoyl-L-alanyl-D-glutamyl-meso-2,6-diaminopimeloyl-D-alanyl-D-alanine => proton + Undecaprenyl-diphospho-N-acetylmuramoyl-(N-acetylglucosamine)-L-ala-D-glu-meso-2,6-diaminopimeloyl-D-ala-D-ala + UDP  (cytosol)
   Genes: Bradyrhizobium_japonicum_E109__.RAST.CDS.2931
   MetaNetX MNXR55985

26. glutamine synthetase (uaagmda), EC 6.3.1.2
   ATP + Ammonium + Undecaprenyl-diphospho-N-acetylmuramoyl-(N-acetylglucosamine)-L-ala-D-glu-meso-2,6-diaminopimeloyl-D-ala-D-ala => ADP + proton + hydrogenphosphate + Undecaprenyl-diphospho-N-acetylmuramoyl-(N-acetylglucosamine)-L-alanyl-D-glutaminyl-meso-2,6-diaminopimeloyl-D-alanyl-D-alanine  (cytosol)
   Genes: Bradyrhizobium_japonicum_E109__.RAST.CDS.5128 or Bradyrhizobium_japonicum_E109__.RAST.CDS.4985
   MetaNetX MNXR83021

27. Peptidoglycan subunit synthesis
   Peptidoglycan polymer (n-1 subunits) + proton + Undecaprenyl-diphospho-N-acetylmuramoyl-(N-acetylglucosamine)-L-ala-D-glu-meso-2,6-diaminopimeloyl-D-ala-D-ala => Peptidoglycan polymer (n subunits) + Carbon dioxide + Undecaprenyl diphosphate  (cytosol)
   Genes: Bradyrhizobium_japonicum_E109__.RAST.CDS.5757 or Bradyrhizobium_japonicum_E109__.RAST.CDS.6952 or Bradyrhizobium_japonicum_E109__.RAST.CDS.1491 or Bradyrhizobium_japonicum_E109__.RAST.CDS.960
   MetaNetX MNXR67415

28. undecaprenyl-diphosphatase, EC 3.6.1.27
   Water + Undecaprenyl diphosphate => proton + hydrogenphosphate + Undecaprenyl phosphate  (cytosol)
   Genes: Bradyrhizobium_japonicum_E109__.RAST.CDS.711
   MetaNetX MNXR55989

29. UDP-N-acetylglucosamine:undecaprenylphosphate N-acetylglucosamine -1-phosphate transferase, EC 2.7.8.33
   UDP-N-acetyl-alpha-D-glucosamine(2-) + Undecaprenyl phosphate => UMP + Undecaprenyl diphospho N-acetyl-glucosamine  (cytosol)
   Genes: Bradyrhizobium_japonicum_E109__.RAST.CDS.3963
   MetaNetX MNXR81467

30. phospho-N-acetylmuramoyl-pentapeptide-transferase (gamma-glutamate), EC 2.7.8.13
   UDP-N-acetylmuramoyl-L-alanyl-gamma-D-glutamyl-L-lysyl-D-alanyl-D-alanine + Undecaprenyl phosphate => Undecaprenyl-diphospho-N-acetylmuramoyl-L-alanyl-gamma-D-glutamyl-L-lysyl-D-alanyl-D-alanine + UMP  (cytosol)
   Genes: Bradyrhizobium_japonicum_E109__.RAST.CDS.2928
   MetaNetX MNXR55822

31. UDP-N-acetylglucosamine-N-acetylmuramyl-(pentapeptide)pyrophosphoryl-undecaprenol N-acetylglucosamine transferase, EC 2.4.1.227
   Undecaprenyl-diphospho-N-acetylmuramoyl-L-alanyl-gamma-D-glutamyl-L-lysyl-D-alanyl-D-alanine + UDP-N-acetyl-alpha-D-glucosamine(2-) => proton + Undecaprenyl-diphospho-N-acetylmuramoyl-(N-acetylglucosamine)-L-alanyl-gamma-D-glutamyl-L-lysyl-D-alanyl-D-alanine + UDP  (cytosol)
   Genes: Bradyrhizobium_japonicum_E109__.RAST.CDS.2931
   MetaNetX MNXR55984

32. glutamine synthetase (uaaGgla), EC 6.3.1.2
   ATP + Ammonium + Undecaprenyl-diphospho-N-acetylmuramoyl-(N-acetylglucosamine)-L-alanyl-gamma-D-glutamyl-L-lysyl-D-alanyl-D-alanine => ADP + proton + hydrogenphosphate + Undecaprenyl-diphospho-N-acetylmuramoyl-(N-acetylglucosamine)-L-alanyl-D-isoglutaminyl-L-lysyl-D-alanyl-D-alanine  (cytosol)
   Genes: Bradyrhizobium_japonicum_E109__.RAST.CDS.4985 or Bradyrhizobium_japonicum_E109__.RAST.CDS.5128
   MetaNetX MNXR83020

33. Undecaprenyl diphosphate synthase, EC 2.5.1.31
   Farnesyl diphosphate + 8 Isopentenyl diphosphate => 8 Diphosphate + Undecaprenyl diphosphate  (cytosol)
   Genes: Bradyrhizobium_japonicum_E109__.RAST.CDS.5104 or Bradyrhizobium_japonicum_E109__.RAST.CDS.891
   MetaNetX MNXR55990

34. URFGTT, EC 2.1.1.-
   2-Octaprenyl-6-methoxy-1,4-benzoquinone + S-Adenosyl-L-methionine => 2-Octaprenyl-3-methyl-6-methoxy-1,4-benzoquinone + S-Adenosyl-L-homocysteine + proton  (cytosol)
   Genes: Bradyrhizobium_japonicum_E109__.RAST.CDS.63
   MetaNetX MNXR56039

Subsystem: Cell wall biosynthesis